Betaine biosynthesis via choline pathway in Puniceibacterium sediminis

Class: Amine and polyamine biosynthesis. Proteins placed by automatic annotation (unreviewed entries).

Sub-pathway: betaine aldehyde from choline (cytochrome c reductase route)
Step 1 of 1: choline dehydrogenase (EC 1.1.99.1). Genes: SAMN06265370_11059 (A0A238XC51)
  choline + A = betaine aldehyde + AH2 [RHEA:17433]

Sub-pathway: betaine from betaine aldehyde
Step 1 of 1: betaine-aldehyde dehydrogenase (EC 1.2.1.8). Genes: betB (SAMN06265370_11061, A0A238XBK3)
  betaine aldehyde + NAD(+) + H2O = glycine betaine + NADH + 2 H(+) [RHEA:15305]

Not placed at a step:
Other members. Genes: betI (SAMN06265370_11063, A0A238XA85)
